# Tp2g30000 targets

Organism: Thellungiella parvula
Source: PlantRegMap
Method: promoter scan with the factor's binding motif, no further support

Genes with the motif in their promoter (108):
Tp6g13490 Tp6g35510 Tp7g30770 Tp4g14150 Tp6g01550 Tp6g01260 Tp6g05290 Tp1g18320 Tp3g33590 Tp3g20110 Tp7g19780 Tp7g19350 Tp3g29700 Tp2g19710 Tp3g03300 Tp2g02740 Tp7g17760 Tp1g34160 Tp1g27510 Tp1g13830 Tp6g10710 Tp2g17680 Tp2g02290 Tp5g33920 Tp5g22360
Tp6g27770 Tp6g38080 Tp7g14430 Tp6g00670 Tp6g08910 Tp1g23910 Tp2g19670 Tp6g38070 Tp4g18550 Tp2g17490 Tp1g05350 Tp1g39340 Tp5g15020 Tp1g22140 Tp2g23170 Tp3g22740 Tp5g34830 Tp1g18730 Tp4g18680 Tp3g33770 Tp2g20220 Tp7g28370 Tp1g40180 Tp6g30300 Tp1g19580
Tp1g40840 Tp7g15430 Tp6g37650 Tp7g24070 Tp7g32180 Tp6g32600 Tp3g18940 Tp5g31440 Tp6g09550 Tp3g17520 Tp1g17250 Tp4g24110 Tp1g05360 Tp6g22450 Tp2g28850 Tp3g09060 Tp2g30250 Tp1g24830 Tp3g02630 Tp2g02490 Tp1g20290 Tp2g04820 Tp5g31330 Tp6g06480 Tp7g34880
Tp7g06340 Tp1g07290 Tp7g33880 Tp4g02960 Tp5g03530 Tp4g00410 Tp7g19360 Tp2g26760 Tp3g08310 Tp5g09950 Tp5g24800 Tp7g24340 Tp3g23150 Tp5g33910 Tp4g12620 Tp6g37070 Tp2g11850 Tp6g41050 Tp4g08740 Tp2g03620 Tp6g20500 Tp3g06040 Tp4g28800 Tp1g30920 Tp3g20160
Tp2g25220 Tp1g24860 Tp3g29330 Tp4g27810 Tp6g40570 Tp3g08570 Tp5g13110 Tp6g05790
